Organism: Mesocricetus auratus. Proteins placed by automatic annotation (unreviewed entries).

Member: 3-hydroxyacyl-[acyl-carrier-protein] dehydratase (EC 4.2.1.59); 3-oxoacyl-[acyl-carrier-protein] reductase (EC 1.1.1.100); beta-ketoacyl-[acyl-carrier-protein] synthase I (EC 2.3.1.41); [acyl-carrier-protein] S-malonyltransferase (EC 2.3.1.39); enoyl-[acyl-carrier-protein] reductase (NADPH, Re-specific) (EC 1.3.1.39); enoyl-[acyl-carrier-protein] reductase (EC 1.3.1.104); oleoyl-[acyl-carrier-protein] hydrolase (EC 3.1.2.14); [acyl-carrier-protein] S-acetyltransferase (EC 2.3.1.38). Genes: Fasn (A0A1U7QAS8)
  a (3R)-hydroxyacyl-[ACP] = a (2E)-enoyl-[ACP] + H2O [RHEA:13097]
  (3R)-hydroxydecanoyl-[ACP] = (2E)-decenoyl-[ACP] + H2O [RHEA:41860]
  a (3R)-hydroxyacyl-[ACP] + NADP(+) = a 3-oxoacyl-[ACP] + NADPH + H(+) [RHEA:17397]
  a fatty acyl-[ACP] + malonyl-[ACP] + H(+) = a 3-oxoacyl-[ACP] + holo-[ACP] + CO2 [RHEA:22836]
  holo-[ACP] + malonyl-CoA = malonyl-[ACP] + CoA [RHEA:41792]
  octanoyl-[ACP] + malonyl-[ACP] + H(+) = 3-oxodecanoyl-[ACP] + holo-[ACP] + CO2 [RHEA:41852]
  tetradecanoyl-[ACP] + malonyl-[ACP] + H(+) = 3-oxohexadecanoyl-[ACP] + holo-[ACP] + CO2 [RHEA:41900]
  hexanoyl-[ACP] + malonyl-[ACP] + H(+) = 3-oxooctanoyl-[ACP] + holo-[ACP] + CO2 [RHEA:41836]
  dodecanoyl-[ACP] + malonyl-[ACP] + H(+) = 3-oxotetradecanoyl-[ACP] + holo-[ACP] + CO2 [RHEA:41884]
  decanoyl-[ACP] + malonyl-[ACP] + H(+) = 3-oxododecanoyl-[ACP] + holo-[ACP] + CO2 [RHEA:41868]
  butanoyl-[ACP] + malonyl-[ACP] + H(+) = 3-oxohexanoyl-[ACP] + holo-[ACP] + CO2 [RHEA:41820]
  a 2,3-saturated acyl-[ACP] + NADP(+) = a (2E)-enoyl-[ACP] + NADPH + H(+) [RHEA:22564]
  (3R)-hydroxyhexadecanoyl-[ACP] = (2E)-hexadecenoyl-[ACP] + H2O [RHEA:41908]
  (3R)-hydroxytetradecanoyl-[ACP] = (2E)-tetradecenoyl-[ACP] + H2O [RHEA:41892]
  3-oxooctanoyl-[ACP] + NADPH + H(+) = (3R)-hydroxyoctanoyl-[ACP] + NADP(+) [RHEA:41840]
  (3R)-hydroxybutanoyl-[ACP] = (2E)-butenoyl-[ACP] + H2O [RHEA:41808]
  3-oxohexanoyl-[ACP] + NADPH + H(+) = (3R)-hydroxyhexanoyl-[ACP] + NADP(+) [RHEA:41824]
  hexadecanoyl-[ACP] + malonyl-[ACP] + H(+) = 3-oxooctadecanoyl-[ACP] + holo-[ACP] + CO2 [RHEA:41916]
  3-oxobutanoyl-[ACP] + NADPH + H(+) = (3R)-hydroxybutanoyl-[ACP] + NADP(+) [RHEA:41804]
  (3R)-hydroxyhexanoyl-[ACP] = (2E)-hexenoyl-[ACP] + H2O [RHEA:41828]
  3-oxodecanoyl-[ACP] + NADPH + H(+) = (3R)-hydroxydecanoyl-[ACP] + NADP(+) [RHEA:41856]
  (2E)-butenoyl-[ACP] + NADPH + H(+) = butanoyl-[ACP] + NADP(+) [RHEA:41812]
  (3R)-hydroxyoctanoyl-[ACP] = (2E)-octenoyl-[ACP] + H2O [RHEA:41844]
  3-oxohexadecanoyl-[ACP] + NADPH + H(+) = (3R)-hydroxyhexadecanoyl-[ACP] + NADP(+) [RHEA:41904]
  (3R)-hydroxydodecanoyl-[ACP] = (2E)-dodecenoyl-[ACP] + H2O [RHEA:41876]
  hexadecanoyl-[ACP] + H2O = hexadecanoate + holo-[ACP] + H(+) [RHEA:41932]
  (2E)-octenoyl-[ACP] + NADPH + H(+) = octanoyl-[ACP] + NADP(+) [RHEA:41848]
  (3R)-hydroxyoctadecanoyl-[ACP] = (2E)-octadecenoyl-[ACP] + H2O [RHEA:41924]
  (2E)-hexenoyl-[ACP] + NADPH + H(+) = hexanoyl-[ACP] + NADP(+) [RHEA:41832]
  (2E)-hexadecenoyl-[ACP] + NADPH + H(+) = hexadecanoyl-[ACP] + NADP(+) [RHEA:41912]
  tetradecanoyl-[ACP] + H2O = tetradecanoate + holo-[ACP] + H(+) [RHEA:30123]
  3-oxooctadecanoyl-[ACP] + NADPH + H(+) = (3R)-hydroxyoctadecanoyl-[ACP] + NADP(+) [RHEA:41920]
  (2E)-tetradecenoyl-[ACP] + NADPH + H(+) = tetradecanoyl-[ACP] + NADP(+) [RHEA:41896]
  holo-[ACP] + acetyl-CoA = acetyl-[ACP] + CoA [RHEA:41788]
  (2E)-octadecenoyl-[ACP] + NADPH + H(+) = octadecanoyl-[ACP] + NADP(+) [RHEA:41928]
  3-oxododecanoyl-[ACP] + NADPH + H(+) = (3R)-hydroxydodecanoyl-[ACP] + NADP(+) [RHEA:41872]
  (2E)-decenoyl-[ACP] + NADPH + H(+) = decanoyl-[ACP] + NADP(+) [RHEA:41864]
  (2E)-dodecenoyl-[ACP] + NADPH + H(+) = dodecanoyl-[ACP] + NADP(+) [RHEA:41880]
  acetyl-[ACP] + malonyl-[ACP] + H(+) = 3-oxobutanoyl-[ACP] + holo-[ACP] + CO2 [RHEA:41800]
  3-oxotetradecanoyl-[ACP] + NADPH + H(+) = (3R)-hydroxytetradecanoyl-[ACP] + NADP(+) [RHEA:41888]
Member: very-long-chain 3-oxoacyl-CoA synthase (EC 2.3.1.199). Genes: Elovl7 (A0A1U7Q3F5), Elovl4 (A0A1U7QJT1), Elovl1 (A0A1U7R1T5)
  a very-long-chain acyl-CoA + malonyl-CoA + H(+) = a very-long-chain 3-oxoacyl-CoA + CO2 + CoA [RHEA:32727]
Member: very-long-chain 3-oxoacyl-CoA synthase (EC 2.3.1.199). Genes: Elovl6 (A0A1U7RA53)
  a very-long-chain acyl-CoA + malonyl-CoA + H(+) = a very-long-chain 3-oxoacyl-CoA + CO2 + CoA [RHEA:32727]
  hexadecanoyl-CoA + malonyl-CoA + H(+) = 3-oxooctadecanoyl-CoA + CO2 + CoA [RHEA:35315]
  (9Z,12Z,15Z)-octadecatrienoyl-CoA + malonyl-CoA + H(+) = (11Z,14Z,17Z)-3-oxoeicosatrienoyl-CoA + CO2 + CoA [RHEA:36523]
  (9Z,12Z)-octadecadienoyl-CoA + malonyl-CoA + H(+) = (11Z,14Z)-3-oxoicosa-11,14-dienoyl-CoA + CO2 + CoA [RHEA:36503]
  (9Z)-octadecenoyl-CoA + malonyl-CoA + H(+) = 3-oxo-(11Z)-eicosenoyl-CoA + CO2 + CoA [RHEA:36511]
  (9Z)-hexadecenoyl-CoA + malonyl-CoA + H(+) = 3-oxo-(11Z)-octadecenoyl-CoA + CO2 + CoA [RHEA:39675]
  tetradecanoyl-CoA + malonyl-CoA + H(+) = 3-oxohexadecanoyl-CoA + CO2 + CoA [RHEA:39167]
  dodecanoyl-CoA + malonyl-CoA + H(+) = 3-oxotetradecanoyl-CoA + CO2 + CoA [RHEA:60140]
Member: [acyl-carrier-protein] S-malonyltransferase (EC 2.3.1.39). Genes: Mcat (A0A1U7Q3Z3)
  holo-[ACP] + malonyl-CoA = malonyl-[ACP] + CoA [RHEA:41792]
Member: very-long-chain (3R)-3-hydroxyacyl-CoA dehydratase (EC 4.2.1.134). Genes: Hacd4 (A0A1U7QHY7), Hacd3 (A0A1U7QN04), Hacd2 (A0A1U7QNZ8)
  a very-long-chain (3R)-3-hydroxyacyl-CoA = a very-long-chain (2E)-enoyl-CoA + H2O [RHEA:45812]
  (3R)-hydroxyhexadecanoyl-CoA = (2E)-hexadecenoyl-CoA + H2O [RHEA:39159]

Pathway: fatty acid biosynthesis (lipid metabolism) in Mesocricetus auratus.
